EMBL GEMs Fictibacillus macauensis ZFHKF 1: Lipids
Organism: Fictibacillus macauensis ZFHKF 1
6 reactions and 7 genes.
The model file names no subsystems; reactions are grouped by the subsystem or pathway that their identifiers have in BiGG, VMH, KEGG or MetaCyc, so a group may be only a fragment of its pathway.

reaction | equation | compartment | EC | gene rule | PMID
Acetyl CoA C acyltransferase  decanoyl CoA | Acetyl-CoA + Decanoyl CoA <-> 3-Oxododecanoyl-CoA + CoA | cytosol | 2.3.1.16 | WP_007200654.1 | -
Acetyl CoA C acyltransferase  dodecanoyl CoA | Acetyl-CoA + Dodecanoyl CoA n C120CoA <-> 3-Oxotetradecanoyl-CoA + CoA | cytosol | - | WP_007200654.1 | -
Acyl CoA dehydrogenase  2 methylbutnoyl CoA | O2 + 2 2-Methylbutanoyl-CoA -> 2 H2O + 2 Trans-2-Methylbut-2-enoyl-CoA | cytosol | 1.3.99.2 | WP_007200618.1 or WP_007200655.1 or WP_007202220.1 | -
Acyl CoA dehydrogenase  decanoyl CoA | NAD+ + Decanoyl CoA <-> Trans-Dec-2-enoyl-CoA + H+ + NADH | cytosol | 1.1.1, 1.3.99.3 | WP_007200125.1 or WP_007200126.1 | -
Acyl CoA dehydrogenase  dodecanoyl CoA | NAD+ + Dodecanoyl CoA n C120CoA <-> H+ + NADH + Trans Dodec 2 enoyl CoA | cytosol | - | WP_007200125.1 or WP_007200126.1 | -
3 hydroxyacyl CoA dehydrogenase | NAD+ + 3-Hydroxy-2-methylpropanoate -> H+ + NADH + S Methylmalonate semialdehyde | cytosol | - | WP_007200653.1 | -

Genes: WP_007200654.1, WP_007200618.1, WP_007200655.1, WP_007202220.1, WP_007200125.1, WP_007200126.1, WP_007200653.1